# Nucleotide excision repair - Thermotomaculum hydrothermale
KEGG pathway thyd03420
Organism: Thermotomaculum hydrothermale (Prokaryotes > Bacteria > Acidobacteriota > Thermotomaculum)
Genes are placed on KEGG's reference pathway by orthology. The organism may not use every step.
Class: Genetic Information Processing > Replication and repair

Nucleotide excision repair (NER) is a mechanism to recognize and repair bulky DNA damage caused by compounds, environmental carcinogens, and exposure to UV-light. In humans hereditary defects in the NER pathway are linked to at least three diseases: xeroderma pigmentosum (XP), Cockayne syndrome (CS), and trichothiodystrophy (TTD). The repair of damaged DNA involves at least 30 polypeptides within two different sub-pathways of NER known as transcription-coupled repair (TCR-NER) and global genome repair (GGR-NER). TCR refers to the expedited repair of lesions located in the actively transcribed strand of genes by RNA polymerase II (RNAP II). In GGR-NER the first step of damage recognition involves XPC-hHR23B complex together with XPE complex (in prokaryotes, uvrAB complex). The following steps of GGR-NER and TCR-NER are similar.

Genes:
  mfd (TTHT_1374): transcription-repair coupling factor [K03723; EC 5.6.2.4]
  uvrA (TTHT_0979): excinuclease ABC subunit [K03701]
  uvrB (TTHT_1141): excinuclease ABC subunit [K03702]
  TTHT_0443: excinuclease ABC subunit [K03703]
